Organism: Allium sativum
Source: MapMan bin assignment (PLAZA 5.0)

Genes assigned to this bin (2):
- Asa8G02497
- Asa8G04133

MapMan bin: Enzyme classification > EC_6 ligases > EC_6.4 ligase forming carbon-carbon bond
Identifier: 50.6.4
Parent bin: Enzyme classification > EC_6 ligases
